Organism: Planifilum fimeticola. Proteins placed by automatic annotation (unreviewed entries).

Sub-pathway: (S)-3-hydroxy-3-methylglutaryl-CoA from (R)-mevalonate
Step 1 of 1: hydroxymethylglutaryl-CoA reductase (EC 1.1.1.88). Genes: CLV97_13616 (A0A2T0LAK7)
  (R)-mevalonate + 2 NAD(+) + CoA = (3S)-3-hydroxy-3-methylglutaryl-CoA + 2 NADH + 2 H(+) [RHEA:14833]

Pathway: (R)-mevalonate degradation (metabolic intermediate metabolism) in Planifilum fimeticola.
